Phenylalanine metabolism in unclassified Lachnoclostridium (metagenomic species pangenome msp_0233)
Subsystem of Gut microbiome atlas model msp_0233, a genome-scale metabolic model of unclassified Lachnoclostridium (metagenomic species pangenome msp_0233). It holds 11 reactions.
The model file names no subsystems; reactions are grouped by the subsystem or pathway that their identifiers have in BiGG, VMH, KEGG or MetaCyc, so a group may be only a fragment of its pathway.

1. acetaldehyde:NAD+ oxidoreductase (CoA-acetylating) (rxn00171), EC 1.2.1.10
   NAD + CoA + Acetaldehyde → NADH + Acetyl-CoA + H+  (cytosol)

2. L-Phenylalanine:2-oxoglutarate aminotransferase (rxn00493), EC 2.6.1.1, 2.6.1.1, 2.6.1.9, 2.6.1.5, 2.6.1.57, 2.6.1.58, 2.6.1.9
   2-Oxoglutarate + L-Phenylalanine ⇌ L-Glutamate + Phenylpyruvate  (cytosol)

3. L-Phenylalanine carboxy-lyase (rxn00497), EC 4.1.1.28, 4.1.1.53
   L-Phenylalanine + H+ → CO2 + Phenethylamine  (cytosol)

4. Phenethylamine:oxygen oxidoreductase (deaminating) (rxn01903), EC 1.4.3.21, 1.4.3.4, 1.4.3.6
   H2O + O2 + Phenethylamine → NH3 + H2O2 + alpha-Tolualdehyde  (cytosol)

5. S-Adenosyl-L-methionine:caffeoyl-CoA 3-O-methyltransferase (rxn01426), EC 2.1.1.104
   S-Adenosyl-L-methionine + Caffeoyl-CoA → S-Adenosyl-homocysteine + H+ + Feruloyl-CoA  (cytosol)

6. Phenylpropanoate:NAD+ delta2-oxidoreductase (rxn01610), EC 1.3.1.31
   NADH + H+ + (E)-Cinnamate → NAD + Phenylpropanoate  (cytosol)

7. 3-phenylpropanoate,NADH:oxygen oxidoreductase (2,3-hydroxylating) (rxn04597), EC 1.14.12.19, 1.14.12.-
   NADH + O2 + H+ + Phenylpropanoate → NAD + cis-3-(3-carboxyethyl)-3,5-cyclohexadiene-1,2-diol  (cytosol)

8. 2-phenylacetamide amidohydrolase (rxn01843), EC 3.5.1.4
   H2O + H+ + 2-Phenylacetamide ⇌ NH3 + PACT  (cytosol)

9. Phenylacetate:CoA ligase (rxn01842), EC 6.2.1.30
   ATP + CoA + PACT → PPi + AMP + Phenylacetyl-CoA  (cytosol)

10. trans-Cinnamate,NADH:oxygen oxidoreductase (2,3-hydroxylating) (rxn04598), EC 1.14.12.19, 1.14.12.-
   NADH + O2 + H+ + (E)-Cinnamate → NAD + cis-3-(3-Carboxyethenyl)-3,5-cyclohexadiene-1,2-diol  (cytosol)

11. (S)-3-hydroxyacyl-CoA:NAD+ oxidoreductase (rxn04750), EC 1.1.1.35
   NADH + H+ + 3-Oxoadipyl-CoA → NAD + (3S)-3-Hydroxyadipyl-CoA  (cytosol)